Protein translocation > nucleus > nucleocytoplasmic transport > cargo receptor activities > export karyopherin (XPO1)
Asparagus officinalis, MapMan bin assignment (PLAZA 5.0)

Identifier: 23.5.1.2.9
Parent bin: Protein translocation > nucleus > nucleocytoplasmic transport > cargo receptor activities

Genes assigned to this bin (1):
- evm.TU.AsparagusV1_06.191.V1.1
